Chromatin organisation > histone chaperone activities
Arabidopsis thaliana, MapMan bin assignment (MapMan store resource 532)

Identifier: 12.2
Parent bin: Chromatin organisation
Child terms with annotated genes: Chromatin organisation > histone chaperone activities > CAF1 histone chaperone complex (7); Chromatin organisation > histone chaperone activities > FACT histone chaperone complex (3); Chromatin organisation > histone chaperone activities > HIRA histone chaperone complex (4); Chromatin organisation > histone chaperone activities > histone chaperone (ASF1) (2); Chromatin organisation > histone chaperone activities > histone chaperone (NASP) (1); Chromatin organisation > histone chaperone activities > histone chaperone (NAP) (4); Chromatin organisation > histone chaperone activities > histone chaperone (NRP) (2); Chromatin organisation > histone chaperone activities > histone chaperone (ANP32) (1); Chromatin organisation > histone chaperone activities > histone chaperone (CHZ) (2)

Chromatin organisation > histone chaperone activities > CAF1 histone chaperone complex (7):
FAS1 MSI1 MSI3 FAS2 MSI2 FVE NFC5

Chromatin organisation > histone chaperone activities > FACT histone chaperone complex (3):
GTC2, HMG, SPT16

Chromatin organisation > histone chaperone activities > HIRA histone chaperone complex (4):
- AT1G21610 (wound-responsive family protein)
- AT1G77310 (wound-responsive family protein)
- AT4G32820 (Tetratricopeptide repeat (TPR)-like superfamily protein)
- HIRA (histone chaperone HIRA-like protein)

Chromatin organisation > histone chaperone activities > histone chaperone (ASF1) (2):
ASF1B, SGA2

Chromatin organisation > histone chaperone activities > histone chaperone (NASP) (1):
AT4G37210

Chromatin organisation > histone chaperone activities > histone chaperone (NAP) (4):
- NAP1;3 (nucleosome assembly protein 1;3)
- NAP1;2 (nucleosome assembly protein 1;2)
- NAP1;4 (nucleosome assembly protein1;4)
- NAP1;1 (nucleosome assembly protein1;1)

Chromatin organisation > histone chaperone activities > histone chaperone (NRP) (2):
- NRP1
- NRP2 (NAP1-related protein 2)

Chromatin organisation > histone chaperone activities > histone chaperone (ANP32) (1):
AT3G50690

Chromatin organisation > histone chaperone activities > histone chaperone (CHZ) (2):
- AT1G44780 (translation initiation factor)
- AT4G08310 (DNA ligase)
